Pentose phosphate pathway in Rhodopseudomonas pseudopalustris

Class: Carbohydrate degradation. Proteins placed by automatic annotation (unreviewed entries).

Sub-pathway: D-ribose 5-phosphate from D-ribulose 5-phosphate (non-oxidative stage)
Step 1 of 1: ribose-5-phosphate isomerase (EC 5.3.1.6). Genes: rpiA (SAMN05444123_104332, A0A1H8S879)
  aldehydo-D-ribose 5-phosphate = D-ribulose 5-phosphate [RHEA:14657]

Sub-pathway: D-glyceraldehyde 3-phosphate and beta-D-fructose 6-phosphate from D-ribose 5-phosphate and D-xylulose 5-phosphate (non-oxidative stage)
Step 2 of 3: transaldolase (EC 2.2.1.2). Genes: tal (SAMN05444123_103259, A0A1H8QLG6)
  D-sedoheptulose 7-phosphate + D-glyceraldehyde 3-phosphate = D-erythrose 4-phosphate + beta-D-fructose 6-phosphate [RHEA:17053]

Sub-pathway: D-ribulose 5-phosphate from D-glucose 6-phosphate (oxidative stage)
Step 1 of 3: glucose-6-phosphate dehydrogenase (NADP(+)) (EC 1.1.1.49); glucose-6-phosphate dehydrogenase [NAD(P)(+)] (EC 1.1.1.363). Genes: zwf (SAMN05444123_103261, A0A1H8QM74)
  D-glucose 6-phosphate + NADP(+) = 6-phospho-D-glucono-1,5-lactone + NADPH + H(+) [RHEA:15841]
Step 2 of 3: 6-phosphogluconolactonase (EC 3.1.1.31). Genes: pgl (SAMN05444123_103262, A0A1H8QMA4)
  6-phospho-D-glucono-1,5-lactone + H2O = 6-phospho-D-gluconate + H(+) [RHEA:12556]

Not placed at a step:
Other members. Genes: SAMN05444123_103260 (A0A1H8QM45)
